7-cyano-7-deazaguanine biosynthesis in Stappia sediminis

Class: Purine metabolism. Proteins placed by automatic annotation (unreviewed entries).

Member: 6-carboxytetrahydropterin synthase (EC 4.1.2.50). Genes: GR183_16935 (A0A7X3LWT1)
  7,8-dihydroneopterin 3'-triphosphate + H2O = 6-carboxy-5,6,7,8-tetrahydropterin + triphosphate + acetaldehyde + 2 H(+) [RHEA:27966]
